Organism: Tarenaya hassleriana
Source: MapMan bin assignment (PLAZA 5.0)

Component TAC5 (1):
THA.LOC104808718

FSD2-interacting component PRDA1 (1):
THA.LOC104802645

Component TAC7 (1):
THA.LOC104798905

Component TAC9 (2):
THA.LOC104806221 THA.LOC104812701

Component TAC13 (1):
THA.LOC104823276

Component TAC15 (2):
THA.LOC104799988, THA.LOC104811888

Component TAC16 (1):
THA.LOC104810751

Component TAC17 (2):
THA.LOC104798457, THA.LOC104813575

Component TAC18 (1):
THA.LOC104826139

Component PRIN2 (1):
THA.LOC104819574

MapMan bin: RNA biosynthesis > organelle machinery > RNA polymerase activities > plastid-encoded RNA polymerase (PEP) complex > regulatory co-factor components
Identifier: 15.6.1.2.3
Parent bin: RNA biosynthesis > organelle machinery > RNA polymerase activities > plastid-encoded RNA polymerase (PEP) complex
Child terms with annotated genes: RNA biosynthesis > organelle machinery > RNA polymerase activities > plastid-encoded RNA polymerase (PEP) complex > regulatory co-factor components > component TAC5 (1); RNA biosynthesis > organelle machinery > RNA polymerase activities > plastid-encoded RNA polymerase (PEP) complex > regulatory co-factor components > FSD2-interacting component PRDA1 (1); RNA biosynthesis > organelle machinery > RNA polymerase activities > plastid-encoded RNA polymerase (PEP) complex > regulatory co-factor components > component TAC7 (1); RNA biosynthesis > organelle machinery > RNA polymerase activities > plastid-encoded RNA polymerase (PEP) complex > regulatory co-factor components > component TAC9 (2); RNA biosynthesis > organelle machinery > RNA polymerase activities > plastid-encoded RNA polymerase (PEP) complex > regulatory co-factor components > component TAC13 (1); RNA biosynthesis > organelle machinery > RNA polymerase activities > plastid-encoded RNA polymerase (PEP) complex > regulatory co-factor components > component TAC15 (2); RNA biosynthesis > organelle machinery > RNA polymerase activities > plastid-encoded RNA polymerase (PEP) complex > regulatory co-factor components > component TAC16 (1); RNA biosynthesis > organelle machinery > RNA polymerase activities > plastid-encoded RNA polymerase (PEP) complex > regulatory co-factor components > component TAC17 (2); RNA biosynthesis > organelle machinery > RNA polymerase activities > plastid-encoded RNA polymerase (PEP) complex > regulatory co-factor components > component TAC18 (1); RNA biosynthesis > organelle machinery > RNA polymerase activities > plastid-encoded RNA polymerase (PEP) complex > regulatory co-factor components > component PRIN2 (1)
